Organism: Mus musculus (translated from human by orthology)
Evidence: text mining, prediction, high-throughput screens or automatic expansion of pathway diagrams; not curated as such by hand

Text-mined or predicted regulation:
1. Transcription factors without a cited paper, each regulates transcription of [this gene product]: Cebpa, Ctcf, Egr1, Fos, Foxa1, Gata2, Hnf4a, Mitf, Prdm14, Sox2, Tal1, Tfap2c, Tp53, Znf263 [PAZAR, DoRothEA confidence D]

Target: Dok6
Identifier: Q2MHE5
Protein name: Docking protein 6